L-methionine biosynthesis via salvage pathway in Streptomyces xanthii

Class: Amino-acid biosynthesis. Proteins placed by automatic annotation (unreviewed entries).

Sub-pathway: L-methionine from S-methyl-5-thio-alpha-D-ribose 1-phosphate
Step 1 of 6: S-methyl-5-thioribose-1-phosphate isomerase (EC 5.3.1.23). Genes: mtnA (IAG42_21345, A0A7H1BAX3)
  5-(methylsulfanyl)-alpha-D-ribose 1-phosphate = 5-(methylsulfanyl)-D-ribulose 1-phosphate [RHEA:19989]
